A KEGG organism pathway
Organism: Rhodophyticola sp. CCM32 (Prokaryotes > Bacteria > Alphaproteobacteria > Rhodophyticola)
The steps and any description are KEGG's general ones. This genome's genes are matched to them by orthology.

Reaction sequence 1:
Step 1: (S)-Malate <=> Pyruvate + CO2. (S)-Malate + NADP+ <=> Pyruvate + CO2 + NADPH + H+ (R00216, EC 1.1.1.40). Catalysed by malate dehydrogenase (oxaloacetate-decarboxylating)(NADP+): E2K80_11135.
Step 2: Pyruvate => Phosphoenolpyruvate. ATP + Pyruvate + Orthophosphate <=> AMP + Phosphoenolpyruvate + Diphosphate (R00206, EC 2.7.9.1). Catalysed by pyruvate, orthophosphate dikinase: E2K80_09495.

Reaction sequence 2 (genes listed for only part of it):
Step 1: CO2 + D-Ribulose 1,5-bisphosphate => 3-Phospho-D-glycerate. Reaction R00024. No gene is listed for this step.
Step 2: 3-Phospho-D-glycerate => 3-Phospho-D-glyceroyl phosphate. ATP + 3-Phospho-D-glycerate <=> ADP + 3-Phospho-D-glyceroyl phosphate (R01512, EC 2.7.2.3). Catalysed by phosphoglycerate kinase: E2K80_02895.
Step 3: 3-Phospho-D-glyceroyl phosphate => D-Glyceraldehyde 3-phosphate. D-Glyceraldehyde 3-phosphate + Orthophosphate + NAD+ <=> 3-Phospho-D-glyceroyl phosphate + NADH + H+ (R01061, EC 1.2.1.12). Catalysed by glyceraldehyde 3-phosphate dehydrogenase (phosphorylating): E2K80_00630, gap (E2K80_02900), gap (E2K80_02905).
Step 4: D-Glyceraldehyde 3-phosphate <=> Glycerone phosphate (R01015, EC 5.3.1.1). Catalysed by triosephosphate isomerase (TIM): E2K80_09745.
Step 5: D-Glyceraldehyde 3-phosphate + Glycerone phosphate => D-Fructose 1,6-bisphosphate. D-Fructose 1,6-bisphosphate <=> Glycerone phosphate + D-Glyceraldehyde 3-phosphate (R01068, EC 4.1.2.13). Catalysed by fructose-bisphosphate aldolase, class I: E2K80_02890; fructose-bisphosphate aldolase, class II: E2K80_00605.
Step 6: D-Fructose 1,6-bisphosphate => D-Fructose 6-phosphate. D-Fructose 1,6-bisphosphate + H2O <=> D-Fructose 6-phosphate + Orthophosphate (R00762, EC 3.1.3.11). Catalysed by fructose-1,6-bisphosphatase II / sedoheptulose-1,7-bisphosphatase: glpX (E2K80_11175).
Step 7: D-Fructose 6-phosphate + D-Glyceraldehyde 3-phosphate <=> D-Erythrose 4-phosphate + D-Xylulose 5-phosphate (R01067, EC 2.2.1.1). Catalysed by transketolase: tkt (E2K80_02915), E2K80_13615, E2K80_13620.
Step 8: D-Erythrose 4-phosphate + Glycerone phosphate => Sedoheptulose 1,7-bisphosphate. Sedoheptulose 1,7-bisphosphate <=> Glycerone phosphate + D-Erythrose 4-phosphate (R01829, EC 4.1.2.13). Catalysed by fructose-bisphosphate aldolase, class I: E2K80_02890; fructose-bisphosphate aldolase, class II: E2K80_00605.
Step 9: From the product of step 7: D-Erythrose 4-phosphate + D-Fructose 6-phosphate => Sedoheptulose 7-phosphate + D-Glyceraldehyde 3-phosphate. Sedoheptulose 7-phosphate + D-Glyceraldehyde 3-phosphate <=> D-Erythrose 4-phosphate + D-Fructose 6-phosphate (R08575, EC 2.2.1.2). Catalysed by transaldolase: fsa (E2K80_10030).
Step 10: From the product of step 8: Sedoheptulose 1,7-bisphosphate => Sedoheptulose 7-phosphate. Sedoheptulose 1,7-bisphosphate + H2O <=> Sedoheptulose 7-phosphate + Orthophosphate (R01845, EC 3.1.3.11, 3.1.3.37). Catalysed by fructose-1,6-bisphosphatase II / sedoheptulose-1,7-bisphosphatase: glpX.
Step 11: Sedoheptulose 7-phosphate + D-Glyceraldehyde 3-phosphate <=> D-Ribose 5-phosphate + D-Xylulose 5-phosphate (R01641, EC 2.2.1.1). Catalysed by transketolase: tkt, E2K80_13615, E2K80_13620.
Step 12: D-Ribose 5-phosphate <=> D-Ribulose 5-phosphate (R01056, EC 5.3.1.6). Catalysed by ribose 5-phosphate isomerase A: rpiA (E2K80_13570).
Step 13: From the product of step 11: D-Xylulose 5-phosphate => D-Ribulose 5-phosphate. D-Ribulose 5-phosphate <=> D-Xylulose 5-phosphate (R01529, EC 5.1.3.1). Catalysed by ribulose-phosphate 3-epimerase: E2K80_14175.
Step 14: D-Ribulose 5-phosphate => D-Ribulose 1,5-bisphosphate. Reaction R01523. No gene is listed for this step.

Further reactions:
* Oxaloacetate => (S)-Malate. (S)-Malate + NAD+ <=> Oxaloacetate + NADH + H+ (R00342, EC 1.1.1.37). Catalysed by malate dehydrogenase: mdh (E2K80_01995).
* Oxaloacetate => Phosphoenolpyruvate. ATP + Oxaloacetate <=> ADP + Phosphoenolpyruvate + CO2 (R00341, EC 4.1.1.49). Catalysed by phosphoenolpyruvate carboxykinase (ATP): E2K80_17440.

Name of this pathway: Carbon fixation in photosynthetic organisms - Rhodophyticola sp. CCM32
KEGG pathway boo00710
Class: Metabolism > Energy metabolism

Modules complete in this genome:
* CAM (Crassulacean acid metabolism), light (M00169)
